Gibberellin signaling

Organism: Phaseolus vulgaris
Source: Plant Reactome R-PVU-5679411; GO: gibberellin mediated signaling pathway (GO:0010476)

Inferred computationally, by protein orthology, from the curated rice pathway; names of forms and residue numbers follow that pathway's proteins.

Parent pathway: Hormone signaling, transport, and metabolism

Steps (the source gives no order; links and order are inferred where one step's product is used by another):

Step 1: GID1 binds GA4
GA4 [cytosol] + Homologues of GID1 (LOC_Os05g33730) [cytosol] => GA-GID1 complex [nucleoplasm]
Where:
  GA4 = gibberellin A4
  Homologues of GID1 (LOC_Os05g33730) = any of LOC137829669, GID1C, LOC137814172
  GA-GID1 complex = complex of GA4, Homologues of GID1 (LOC_Os05g33730)
Leads to: step 3, step 2

Step 2: Transport of GA-GID1 complex to nucleus
GA-GID1 complex => GA-GID1 complex
Location: nucleoplasm
Leads to: step 3

Step 3: GA-GID1 complex binds SLR1/DELLA like
GA-GID1 complex + LOC137808738 => GID1-GA-DELLA complex
Location: nucleoplasm
Where:
  GID1-GA-DELLA complex = complex of GA-GID1 complex, LOC137808738

Step 4: GID1-GA-DELLA/SLR1/GID2 polyubiquitination and degradation
GID1-GA-DELLA/SLR1/ GID2 [nucleoplasm] => polyubquitination and proteosomal degradation of DELLA/SLR1
Where:
  GID1-GA-DELLA/SLR1/ GID2 = complex of GID1-GA-DELLA complex, Ghost homologue of GID 2 (LOC_Os02g36974)

Step 5: IDD-like-regulated transcription
IDD like => IDD induced transcription
Location: nucleoplasm
Positive regulators: LOC137808738
Where:
  IDD like = any of LOC137819062, PHAVU_009G056800g, LOC137835846, Homologues of IDD like (LOC_Os04g47860), Homologues of IDD like (LOC_Os08g36390)
  Homologues of IDD like (LOC_Os04g47860) = any of LOC137827686, LOC137830702, LOC137806078, IDD5
  Homologues of IDD like (LOC_Os08g36390) = any of LOC137813069, LOC137837895, LOC137811646

Step 6: PIF-like-regulated transcription
LOC137831086 => PIF regulated transcription
Location: nucleoplasm

Step 7: BZR/BES-regulated transcription
BZR/BES => BZR regulated transcription
Location: nucleoplasm
Negative regulators: LOC137808738
Where:
  BZR/BES = any of Homologues of BES like (LOC_Os07g39220), BEH4
  Homologues of BES like (LOC_Os07g39220) = any of LOC137816433, BZR1

Members (18): BEH4, BZR1, GID1C, IDD5, LOC137806078, LOC137808738, LOC137811646, LOC137813069, LOC137814172, LOC137816433, LOC137819062, LOC137827686, LOC137829669, LOC137830702, LOC137831086, LOC137835846, LOC137837895, PHAVU_009G056800g